L-cysteine biosynthesis in Gottschalkia acidurici 9a

Class: Amino-acid biosynthesis. Proteins placed by automatic annotation (unreviewed entries).

Sub-pathway: L-cysteine from L-serine
Step 1 of 2: serine O-acetyltransferase (EC 2.3.1.30). Genes: cysE (Curi_c22880, K0B303)
  L-serine + acetyl-CoA = O-acetyl-L-serine + CoA [RHEA:24560]
Step 2 of 2: cysteine synthase (EC 2.5.1.47). Genes: cysK (Curi_c21690, K0B230)
  O-acetyl-L-serine + hydrogen sulfide = L-cysteine + acetate [RHEA:14829]
